A KEGG organism pathway
Organism: Clavibacter phaseoli (Prokaryotes > Bacteria > Actinomycetota > Clavibacter)
The steps and any description are KEGG's general ones. This genome's genes are matched to them by orthology.

Reactions:
- Dolichyl phosphate D-mannose + [Protein]-L-serine => (Man)1 (Ser/Thr)1. Dolichyl phosphate D-mannose + [Protein]-L-serine <=> Dolichyl phosphate + G13027 (R07620, EC 2.4.1.109). Catalysed by dolichyl-phosphate-mannose-protein mannosyltransferase: FGI33_01270.

Name of this pathway: Mannose type O-glycan biosynthesis - Clavibacter phaseoli
KEGG pathway cpha00515
Class: Metabolism > Glycan biosynthesis and metabolism

Biosynthesis of mammalian O-mannosyl glycans is initiated by the transfer of mannose from mannose-P-Dol to serine or threonine residue, followed by extensions with N-acetylglucosamine (GlcNAc) and galactose (Gal) to generate core M1, M2 and M3 glycans. Core M1 and M2 glycans can then be further attached by fucose residues, sialic acid terminals and sulfatded glucuroinc acid terminals. Core M3 glycan is involved in the synthesis of alpha-dystroglycan, a heavily glycosylated protein found in muscle and brain tissues. Core M3 glycan contains a tandem repeat of ribitol 5-phosphate (Rbo5P) and -alpha3-GlcA-beta3-Xyl- repeating structures. Defects of genes encoding core glycans and modified core M3 glycans are associated with various congenital diseases, such as muscular dystrophies caused by reduced O-mannosylation of alpha-dystroglycan in skeletal muscles.
